# Sulfur metabolism - Bacteroides pectinophilus
KEGG pathway bpen00920
Organism: Bacteroides pectinophilus (Prokaryotes > Bacteria > Clostridia > unclassified Eubacteriales)
Genes are placed on KEGG's reference pathway by orthology. The organism may not use every step.
Class: Metabolism > Energy metabolism

[Cysteine biosynthesis, serine => cysteine (module M00021, complete in this genome)]
1. L-Serine => O-Acetyl-L-serine. L-Serine + Acetyl-CoA <=> O-Acetyl-L-serine + CoA (R00586, EC 2.3.1.30). Catalysed by serine O-acetyltransferase: cysE (NQ488_09940).
2. O-Acetyl-L-serine + Hydrogen sulfide => L-Cysteine. O-Acetyl-L-serine + Hydrogen sulfide <=> L-Cysteine + Acetate (R00897, EC 2.5.1.47). Catalysed by cysteine synthase: cysK (NQ488_09990).

[Further reactions]
  Sulfate <=> Adenylyl sulfate. ATP + Sulfate <=> Diphosphate + Adenylyl sulfate (R00529, EC 2.7.7.4). Catalysed by sulfate adenylyltransferase subunit 1: NQ488_04560; sulfate adenylyltransferase subunit 2: cysD (NQ488_04555).
  3'-Phosphoadenylyl sulfate => Adenylyl sulfate. 3'-Phosphoadenylyl sulfate + H2O <=> Adenylyl sulfate + Orthophosphate (R00508, EC 3.1.3.7). Catalysed by bifunctional oligoribonuclease and PAP phosphatase NrnA: NQ488_08735.
  L-Homoserine => O-Succinyl-L-homoserine. Succinyl-CoA + L-Homoserine <=> CoA + O-Succinyl-L-homoserine (R01777, EC 2.3.1.46). Catalysed by homoserine O-succinyltransferase/O-acetyltransferase: metA (NQ488_06010).

[Other genes on the map]
  NQ488_04575: ATP-binding cassette domain-containing protein [K02045; EC 7.3.2.3]

[Modules complete in this genome]
  Cysteine biosynthesis, serine => cysteine (M00021)
